Pathway: Propanoate metabolism - Mycobacteroides stephanolepidis
KEGG pathway mste00640
Organism: Mycobacteroides stephanolepidis (Prokaryotes > Bacteria > Actinomycetota > Mycobacteroides)
Genes are placed on KEGG's reference pathway by orthology. The organism may not use every step.
Class: Metabolism > Carbohydrate metabolism

Propanoyl-CoA metabolism, propanoyl-CoA => succinyl-CoA (module M00741, complete in this genome):
Step 1: Propanoyl-CoA => (S)-Methylmalonyl-CoA. ATP + Propanoyl-CoA + HCO3- <=> ADP + Orthophosphate + (S)-Methylmalonyl-CoA (R01859, EC 6.4.1.3). Catalysed by acetyl-CoA/propionyl-CoA/long-chain acyl-CoA carboxylase, biotin carboxylase, biotin carboxyl carrier protein: MSTE_03786; acetyl-CoA/propionyl-CoA carboxylase carboxyl transferase subunit: MSTE_01794; propionyl-CoA/long-chain acyl-CoA carboxylase carboxyl transferase subunit: MSTE_03763; acyl-CoA carboxylase epsilon subunit: MSTE_03764.
Step 2: (S)-Methylmalonyl-CoA <=> (R)-Methylmalonyl-CoA. (R)-Methylmalonyl-CoA <=> (S)-Methylmalonyl-CoA (R02765, EC 5.1.99.1). Catalysed by methylmalonyl-CoA/ethylmalonyl-CoA epimerase: MSTE_01438.
Step 3: (R)-Methylmalonyl-CoA <=> Succinyl-CoA (R00833, EC 5.4.99.2). Catalysed by methylmalonyl-CoA mutase: MSTE_02651, MSTE_02652.

Further reactions:
  Propanoyl-CoA <=> Propenoyl-CoA. Propanoyl-CoA + Oxygen <=> Propenoyl-CoA + Hydrogen peroxide (R12356, EC 1.3.3.6). Catalysed by acyl-CoA oxidase: MSTE_03719.
  Propenoyl-CoA <=> 3-Hydroxypropionyl-CoA. 3-Hydroxypropionyl-CoA <=> Propenoyl-CoA + H2O (R03045, EC 4.2.1.17). Catalysed by enoyl-CoA hydratase: MSTE_01153, MSTE_02678, MSTE_03362; 3-hydroxyacyl-CoA dehydrogenase / enoyl-CoA hydratase / 3-hydroxybutyryl-CoA epimerase: MSTE_00783.
  3-Oxopropanoate => Acetyl-CoA. 3-Oxopropanoate + CoA + NAD+ <=> Acetyl-CoA + CO2 + NADH + H+ (R00705, EC 1.2.1.18, 1.2.1.27). Catalysed by malonate-semialdehyde dehydrogenase (acetylating) / methylmalonate-semialdehyde dehydrogenase: MSTE_01157.
  3-Oxopropanoate => Acetyl-CoA. 3-Oxopropanoate + CoA + NADP+ <=> Acetyl-CoA + CO2 + NADPH + H+ (R00706, EC 1.2.1.18). Catalysed by malonate-semialdehyde dehydrogenase (acetylating) / methylmalonate-semialdehyde dehydrogenase: MSTE_01157.
  Oxaloacetate + Propanoyl-CoA <=> 2-Methylcitrate. 2-Methylcitrate + CoA <=> Propanoyl-CoA + Oxaloacetate + H2O (R00931, EC 2.3.3.5). Catalysed by 2-methylcitrate synthase: MSTE_04790.
  2-Methylcitrate => (Z)-But-2-ene-1,2,3-tricarboxylate. 2-Methylcitrate <=> (Z)-But-2-ene-1,2,3-tricarboxylate + H2O (R04424, EC 4.2.1.79). Catalysed by 2-methylcitrate dehydratase: MSTE_04788.
  (Z)-But-2-ene-1,2,3-tricarboxylate <=> (2S,3R)-3-Hydroxybutane-1,2,3-tricarboxylate. (2S,3R)-3-Hydroxybutane-1,2,3-tricarboxylate <=> (Z)-But-2-ene-1,2,3-tricarboxylate + H2O (R04425, EC 4.2.1.99). Catalysed by aconitate hydratase A / 2-methylisocitrate dehydratase: MSTE_02671.
  (2S,3R)-3-Hydroxybutane-1,2,3-tricarboxylate <=> Succinate. (2S,3R)-3-Hydroxybutane-1,2,3-tricarboxylate <=> Pyruvate + Succinate (R00409, EC 4.1.3.30). Catalysed by isocitrate/methylisocitrate lyase: MSTE_04272; methylisocitrate lyase: prpB (MSTE_04789).
  Propanoyl-CoA <=> Propionyladenylate. Propionyladenylate + CoA <=> AMP + Propanoyl-CoA (R00926, EC 6.2.1.1). Catalysed by acetyl-CoA synthetase: acsA (MSTE_00384).
  Propionyladenylate <=> Propanoate. ATP + Propanoate <=> Diphosphate + Propionyladenylate (R01354, EC 6.2.1.1). Catalysed by acetyl-CoA synthetase: acsA.
  Propanoyl phosphate <=> Propanoyl-CoA. Propanoyl-CoA + Orthophosphate <=> Propanoyl phosphate + CoA (R00921, EC 2.3.1.8). Catalysed by phosphate acetyltransferase: MSTE_04403.
  Thiamin diphosphate + 2-Oxobutanoate => 2-(alpha-Hydroxypropyl)thiamine diphosphate. 2-Oxobutanoate + Thiamin diphosphate <=> 2-(alpha-Hydroxypropyl)thiamine diphosphate + CO2 (R10996, EC 1.2.4.4). Catalysed by 2-oxoisovalerate dehydrogenase E1 component subunit alpha: MSTE_05001; 2-oxoisovalerate dehydrogenase E1 component subunit beta: MSTE_05000.
  2-(alpha-Hydroxypropyl)thiamine diphosphate + Enzyme N6-(lipoyl)lysine <=> Enzyme N6-(S-propyldihydrolipoyl)lysine + Thiamin diphosphate (R10997, EC 1.2.4.4). Catalysed by 2-oxoisovalerate dehydrogenase E1 component subunit alpha: MSTE_05001; 2-oxoisovalerate dehydrogenase E1 component subunit beta: MSTE_05000.
  Enzyme N6-(S-propyldihydrolipoyl)lysine => Enzyme N6-(dihydrolipoyl)lysine + Propanoyl-CoA. Propanoyl-CoA + Enzyme N6-(dihydrolipoyl)lysine <=> CoA + Enzyme N6-(S-propyldihydrolipoyl)lysine (R10998, EC 2.3.1.168). Catalysed by 2-oxoisovalerate dehydrogenase E2 component (dihydrolipoyl transacylase): MSTE_04999.
  Enzyme N6-(dihydrolipoyl)lysine => Enzyme N6-(lipoyl)lysine. Enzyme N6-(dihydrolipoyl)lysine + NAD+ <=> Enzyme N6-(lipoyl)lysine + NADH + H+ (R07618, EC 1.8.1.4). Catalysed by dihydrolipoyl dehydrogenase: MSTE_04304.
  Propanoate <=> Propanoyl phosphate. ATP + Propanoate <=> ADP + Propanoyl phosphate (R01353, EC 2.7.2.1). Catalysed by acetate kinase: ackA (MSTE_04402).
  beta-Alanine <=> 3-Oxopropanoate. beta-Alanine + 2-Oxoglutarate <=> 3-Oxopropanoate + L-Glutamate (R00908, EC 2.6.1.19). Catalysed by 4-aminobutyrate aminotransferase: MSTE_04586; 4-aminobutyrate aminotransferase / (S)-3-amino-2-methylpropionate transaminase / 5-aminovalerate transaminase: MSTE_04382.
  Acetyl-CoA => Malonyl-CoA. ATP + Acetyl-CoA + HCO3- <=> ADP + Orthophosphate + Malonyl-CoA (R00742, EC 6.4.1.2). Catalysed by acetyl-CoA carboxylase biotin carboxyl carrier protein: MSTE_03698; acetyl-CoA/propionyl-CoA/long-chain acyl-CoA carboxylase, biotin carboxylase, biotin carboxyl carrier protein: MSTE_03786; acetyl-CoA/propionyl-CoA carboxylase carboxyl transferase subunit: MSTE_01794.
  (S)-Methylmalonate semialdehyde => Propanoyl-CoA. (S)-Methylmalonate semialdehyde + CoA + NAD+ <=> Propanoyl-CoA + CO2 + NADH + H+ (R00935, EC 1.2.1.27). Catalysed by malonate-semialdehyde dehydrogenase (acetylating) / methylmalonate-semialdehyde dehydrogenase: MSTE_01157.
  Succinate <=> Succinyl-CoA. ATP + Succinate + CoA <=> ADP + Orthophosphate + Succinyl-CoA (R00405, EC 6.2.1.5). Catalysed by succinyl-CoA synthetase alpha subunit: MSTE_01030; succinyl-CoA synthetase beta subunit: sucC (MSTE_01029).

Modules complete in this genome:
  Propanoyl-CoA metabolism, propanoyl-CoA => succinyl-CoA (M00741)
  Methylcitrate cycle (M00982)
